MapMan bin: Protein biosynthesis > ribosome biogenesis > small ribosomal subunit (SSU) > SSU processome > pre-40S ribosomal subunit nuclear assembly > assembly factor (NOC4)
Species: Daucus carota
Database: MapMan bin assignment (PLAZA 5.0)
Identifier: 17.1.3.2.1.13
Parent bin: Protein biosynthesis > ribosome biogenesis > small ribosomal subunit (SSU) > SSU processome > pre-40S ribosomal subunit nuclear assembly

Genes assigned to this bin (1):
- DCAR_005486
